DNA replication in Caldanaerovirga acetigignens

Class: Genetic information processing. Proteins placed by automatic annotation (unreviewed entries).

Member: ribonucleoside-diphosphate reductase (EC 1.17.4.1). Genes: SAMN05660826_01740 (A0A1M7L0I0)
  a 2'-deoxyribonucleoside 5'-diphosphate + [thioredoxin]-disulfide + H2O = a ribonucleoside 5'-diphosphate + [thioredoxin]-dithiol [RHEA:23252]
